External stimuli response > gravity > sensing and signalling > transcription factor (SCR)
Petunia axillaris, MapMan bin assignment (PLAZA 5.0)

Identifier: 26.3.1.5
Parent bin: External stimuli response > gravity > sensing and signalling

Genes assigned to this bin (1):
- Peaxi162Scf00374g00723
